Archaeal ribosomal proteins in Ectobacillus JY-23

Genome GCF_023022965.1 (Bacilli); 2 of 33 orthologous groups present.

- Rpl7Ae, Ribosomal protein L7Ae (RNA K-turn-binding protein) (COG1358): MUG87_RS05810 (WP_247086409.1, 103 aa)
- RPL43A, Ribosomal protein L37AE/L43A (COG1997): MUG87_RS10710 (WP_247081920.1, 118 aa)
Not found in this genome: RPP1A (COG2058), RPL13 (COG4352), RPL14A (COG2163), RPL15A (COG1632), RPL18A (COG1727), RPL19A (COG2147), RPL20A (COG2157), RPL21A (COG2139), RPL24A (COG2075), RPL30E (COG1911), RPL31A (COG2097), Rpl32e (COG1717), RPL34A (COG2174), Rpl35A (COG2451), RPL37A (COG2126), RPL39 (COG2167), RPL40A (COG1552), RPL42A (COG1631), RPS3A (COG1890), RPS4A (COG1471), RPS6A (COG2125), RPS8A (COG2007), RPS17A (COG1383), RPS19A (COG2238), RPS24A (COG2004), RPS25 (COG4901), RPS26B (COG4830), RPS27ae (COG1998), RPS27A (COG2051), RPS28A (COG2053), RPS30 (COG4919)
